Virion - Herpesvirus - Drosophila miranda
KEGG pathway dmn03266
Organism: Drosophila miranda (Eukaryotes > Animals > Insects > Diptera)
The steps and any description are KEGG's general ones. This genome's genes are matched to them by orthology.
Class: Genetic Information Processing > Information processing in viruses

[Genes]
Ide (108152750): insulin-degrading enzyme [K01408; EC 3.4.24.56]
Lerp (108155901): cation-independent mannose-6-phosphate receptor isoform X1 [K06564]
